IMP biosynthesis via salvage pathway in Bernardetia litoralis DSM 6794

Class: Purine metabolism. Proteins placed by automatic annotation (unreviewed entries).

Sub-pathway: IMP from hypoxanthine
Step 1 of 1: hypoxanthine phosphoribosyltransferase (EC 2.4.2.8). Genes: Fleli_0373 (I4AFW8)
  IMP + diphosphate = hypoxanthine + 5-phospho-alpha-D-ribose 1-diphosphate [RHEA:17973]
  GMP + diphosphate = guanine + 5-phospho-alpha-D-ribose 1-diphosphate [RHEA:25424]
